Organism: Glycine soja

Inferred computationally, by protein orthology, from the curated rice pathway; names of forms and residue numbers follow that pathway's proteins.

Steps in order:

(1) Serine O-acetyltransferase
Inputs: L-Ser + Ac-CoA
Outputs: OAcSer + CoA-SH
Location: cytosol
Catalysed by: Serine O-acetyltransferase, L-serine O-acetyltransferase activity (EC 2.3.1.30)
Where:
  L-Ser = L-serine zwitterion
  Ac-CoA = acetyl-CoA(4-)
  OAcSer = O-acetyl-L-serine
  CoA-SH = coenzyme A(4-)
  Serine O-acetyltransferase = any of Homologues of serine acetyltransferase protein (LOC_OS01G52260.1), Homologues of serine O-acetyltransferase (LOC_OS03G04140.1), Homologues of serine acetyltransferase protein (LOC_OS03G08660.1)
  Homologues of serine acetyltransferase protein (LOC_OS01G52260.1) = any of LOC114389639, LOC114418535
  Homologues of serine O-acetyltransferase (LOC_OS03G04140.1) = any of LOC114389731, LOC114419310, LOC114381026, LOC114373705
  Homologues of serine acetyltransferase protein (LOC_OS03G08660.1) = any of LOC114396321, LOC114384450, LOC114403099, LOC114423507
Followed by: step 2

(2) Cysteine synthase
Inputs: OAcSer + H2S
Outputs: L-Cys + CH3COO-
Location: cytosol
Catalysed by: Cysteine synthase, cysteine synthase activity (EC 2.5.1.47)
Where:
  H2S = hydrosulfide
  L-Cys = L-cysteine zwitterion
  CH3COO- = acetic acid
  Cysteine synthase = any of Homologues of cysteine synthase (LOC_OS03G53650.1), Homologues of cysteine synthase (LOC_OS01G74650.1)
  Homologues of cysteine synthase (LOC_OS03G53650.1) = any of LOC114402533, OAS-TL1, LOC114367732, LOC114400543, LOC114407675
  Homologues of cysteine synthase (LOC_OS01G74650.1) = any of LOC114389257, LOC114419630

Genes (17): LOC114367732, LOC114373705, LOC114381026, LOC114384450, LOC114389257, LOC114389639, LOC114389731, LOC114396321, LOC114400543, LOC114402533, LOC114403099, LOC114407675, LOC114418535, LOC114419310, LOC114419630, LOC114423507, OAS-TL1

These steps make up the pathway: Cysteine biosynthesis I
Plant Reactome R-GSO-1119331; GO: L-cysteine biosynthetic process (GO:0019344)

Parent pathway: Amino acid biosynthesis